Purine salvage in Methanohalophilus mahii DSM 5219

Genome GCF_000025865.1 (Euryarchaeota); 3 of 5 orthologous groups present.

- XapA, Purine nucleoside phosphorylase (COG0005; EC 2.4.2.1): MMAH_RS03950 (WP_013037246.1, 256 aa), MMAH_RS04260 (WP_013037310.1, 286 aa)
  (1) a purine D-ribonucleoside + phosphate = a purine nucleobase + alpha-D-ribose 1-phosphate. (2) a purine 2'-deoxy-D-ribonucleoside + phosphate = a purine nucleobase + 2-deoxy-alpha-D-ribose 1-phosphate
- Apt, Adenine/guanine phosphoribosyltransferases (COG0503; EC 2.4.2.7): MMAH_RS08670 (WP_013038177.1, 190 aa)
  AMP + diphosphate = 5-phospho-alpha-D-ribose 1-diphosphate + adenine
- Hpt1, Hypoxanthine phosphoribosyltransferase (COG2236; EC  2.4.2.8;EC 2.4.2.22): MMAH_RS04265 (WP_013037311.1, 232 aa)
  IMP + diphosphate = hypoxanthine + 5-phospho-alpha-D-ribose 1-diphosphate; XMP + diphosphate = xanthine + 5-phospho-alpha-D-ribose 1-diphosphate
Not found in this genome: DeoD (COG0813), HptA (COG0634)
